Quorum sensing - Bacillus velezensis YAU B9601-Y2
KEGG pathway bqy02024
Organism: Bacillus velezensis YAU B9601-Y2 (Prokaryotes > Bacteria > Bacilli > Bacillus)
Derived from the reference map by orthology, which does not show that the pathway is active here.
Class: Cellular Processes > Cellular community - prokaryotes

Quorum sensing (QS) is a regulatory system that allows bacteria to share information about cell density and adjust gene expression accordingly. All QS bacteria produce and release chemical signal molecules called autoinducers (AIs) that increase in concentration as a function of cell density. The most commonly studied AIs belong to one of the following three categories: acylated homoserine lactones, also referred to as AI-1, used by Gram-negative bacteria; peptide signals, used by Gram-positive bacteria; and AI-2, used by both Gram-negative and Gram-positive bacteria. QS can be divided into at least 4 steps: production of AIs by the bacterial cell; release of AIs, either actively or passively, into the surrounding environment; recognition of AIs by specific receptors; and leading to changes in gene regulation once they exceed a threshold concentration. The processes controlled by QS include virulence, competence, conjugation, antibiotic production, motility, sporulation, and biofilm formation.

## Interactions and regulation (reference wiring, genes placed by orthology)
  Key: -> activation, -| inhibition, => induced expression, =| repressed expression, --- binding, -+- dissociation, ..> indirect effect, -/- lost interaction, ... state change.
  luxS is linked to R-THMF (relation type not given)
  comP -> comA (phosphorylation)
  comA => srfAA; srfAC; srfAD
  comA -| rapF
  MUS_0365 [phrC] is linked to rapC and rapB via PhrC pentapeptide/PhrF pentapeptide/PhrK pentapeptide
  rapB -| spo0F (dephosphorylation)
  spo0F -> spo0A (phosphorylation)
  rapC -| comA
  phrA is linked to rapA/rapA1 via PhrC pentapeptide/PhrF pentapeptide/PhrK pentapeptide
  rapA/rapA1 -| spo0F (dephosphorylation)
  rapH/rapH1 -| comA; degU
  rapH/rapH1 -| spo0F (dephosphorylation)
  spo0B -> spo0A (phosphorylation)
  spaK -> spaR (phosphorylation)
  spaR => spaK; spaR; spaF; spaE; spaG

## Genes
  luxS (MUS_3353): S-ribosylhomocysteine lyase [K07173; EC 4.4.1.21]
  hfq (MUS_1905): host factor-I protein [K03666]
  trpE (MUS_2517): anthranilate synthase [K01657; EC 4.1.3.27]
  pel (MUS_0758): pectate lyase [K01728; EC 4.2.2.2]
  yhfL (MUS_1078): fatty-acyl-CoA synthase [K01897; EC 6.2.1.3]
  lcfA (MUS_3129): long-chain fatty-acid-CoA ligase [K01897; EC 6.2.1.3]
  ydhT (MUS_4268): mannan endo-1,4-beta-mannosidase [K01218; EC 3.2.1.78]
  ribD (MUS_2579): diaminohydroxyphosphoribosylaminopyrimidine deaminase [K11752; EC 3.5.4.26, 1.1.1.193]
  oppA1 (MUS_1186): peptide/nickel transport system substrate-binding protein [K15580]
  oppB1 (MUS_1187): peptide/nickel transport system permease protein [K15581]
  oppC (MUS_1188): peptide/nickel transport system permease protein [K15582]
  oppD1 (MUS_1189): peptide/nickel transport system ATP-binding protein [K15583]
  oppF1 (MUS_1190): peptide/nickel transport system ATP-binding protein [K10823]
  oppA (MUS_0906): Oligopeptide-binding protein [K02035]
  appA (MUS_1180): peptide/nickel transport system substrate-binding protein [K02035]
  oppB (MUS_0907): peptide/nickel transport system permease protein [K02033]
  appB (MUS_1181): peptide/nickel transport system permease protein [K02033]
  appC (MUS_1182): peptide/nickel transport system permease protein [K02034]
  oppD (MUS_0909): oligopeptide transport ATP-binding protein [K02031]
  appD (MUS_1178): peptide/nickel transport system ATP-binding protein [K02031]
  appF (MUS_1179): peptide/nickel transport system ATP-binding protein [K02032]
  ykfD (MUS_1377): peptide/nickel transport system ATP-binding protein [K02032]
  yqjG (MUS_2682): OxaA-like protein precursor [K03217]
  spoIIIJ (MUS_4504): OxaA-like protein precursor [K03217]
  mpr (MUS_0875): Extracellular metalloprotease [K01318; EC 3.4.21.19]
  comQ (MUS_3463): transcriptional regulator [K02251]
  comP (MUS_3462): Sensor protein [K07680; EC 2.7.13.3]
  comA (MUS_3461): two-component response regulator [K07691]
  comK (MUS_1093): competence transcription factor (CTF) [K02250]
  srfAA (MUS_0329): surfactin synthetase A [K15654]
  srfAC (MUS_0330): surfactin synthetase C [K15656]
  srfAD (MUS_0331): surfactin synthetase [K15657]
  MUS_0365: conserved hypothetical protein PhrC [K06353]
  phrA (MUS_1328): phosphatase RapA inhibitor [K06352]
  secD (MUS_3029): Protein-export membrane protein [K12257]
  secE (MUS_0111): preprotein translocase subunit [K03073]
  MUS_3690: hypothetical protein [K03075]
  secY (MUS_0144): preprotein translocase subunit [K03076]
  yajC (MUS_3036): preprotein translocase subunit [K03210]
  secA (MUS_3873): preprotein translocase SecA subunit [K03070; EC 7.4.2.8]
  ftsY (MUS_1746): signal recognition particle receptor [K03110]
  ffh (MUS_1749): signal recognition particle, subunit [K03106; EC 3.6.5.4]
  rapC (MUS_0364): response regulator aspartate phosphatase C [K06361; EC 3.1.-.-]
  rapF (MUS_4113): response regulator aspartate phosphatase F [K06364; EC 3.1.-.-]
  rapH (MUS_3191): response regulator aspartate phosphatase H [K06366; EC 3.1.-.-]
  rapH1 (MUS_3542): response regulator aspartate phosphatase H [K06366; EC 3.1.-.-]
  rapA (MUS_1327): Response regulator aspartate phosphatase A [K06359; EC 3.1.-.-]
  rapA1 (MUS_1591): Response regulator aspartate phosphatase A [K06359; EC 3.1.-.-]
  rapB (MUS_4036): response regulator aspartate phosphatase B [K06360; EC 3.1.-.-]
  degU (MUS_3892): two-component system, NarL family, response regulator [K07692]
  spo0F (MUS_4088): two-component system, sporulation family, response regulator, stage 0 sporulation protein F [K02490]
  spo0B (MUS_3054): stage 0 sporulation protein B (sporulation initiation phosphotransferase) [K06375; EC 2.7.-.-]
  spo0A (MUS_2719): two-component system, sporulation family, response regulator, stage 0 sporulation protein A [K07699]
  spaK (MUS_3696): Subtilin biosynthesis sensor protein [K20487; EC 2.7.13.3]
  spaR (MUS_3697): Subtilin biosynthesis regulatory protein [K20488]
  spaF (MUS_3700): antibiotic transport system ATP-binding protein [K20490]
  spaE (MUS_3699): antibiotic transport system permease protein [K20491]
  spaG (MUS_3698): antibiotic transport system permease protein [K20492]

## Compounds on the reference map, across all species
Oxygen; Orthophosphate; Sulfate; Succinate semialdehyde; 4-Aminobutanoate; L-Noradrenaline; L-Adrenaline; L-Fucose; N-Butyryl-L-homoserine lactone; N-(3-Oxooctanoyl)homoserine lactone; N-Heptanoylhomoserine lactone; N-(3-Hydroxy-7-cis-tetradecenoyl)homoserine lactone; 2-Heptyl-3-hydroxy-quinolone; AI-2; 3',5'-Cyclic diGMP; CAI-1; N-Acyl-L-homoserine lactone; cis-11-Methyl-2-dodecenoic acid; 2-Heptyl-4(1H)-quinolone; N-(4-Coumaroyl)-L-homoserine lactone; (4S)-4-Hydroxy-5-phosphooxypentane-2,3-dione; N-(3-Hydroxybutanoyl)-L-homoserine lactone; N-Hexanoyl-L-homoserine lactone; N-(3-Oxohexanoyl)-L-homoserine lactone; N-Octanoyl-L-homoserine lactone; N-3-Hydroxyoctanoyl-L-homoserine lactone; N-3-Oxo-dodecanoyl-L-homoserine lactone; cis-2-Dodecenoic acid; AIP-1; CSP; CSP; Blp; SHP2; SHP3; cCF10; iCF10; cAD1; iAD1; ComX pheromone; PhrA pentapeptide; PhrC pentapeptide; PhrE pentapeptide; PhrF pentapeptide; PhrG pentapeptide; PhrH pentapeptide; PhrK pentapeptide; NprX peptide; PapR peptide; AIP-2; AIP-3; AIP-4; AgrD peptide; AgrD1 peptide; GBAP; R-THMF

## Related pathways
  Flagellar assembly
